A KEGG organism pathway
Organism: Acanthaster planci (crown-of-thorns starfish) (Eukaryotes > Animals > other Deuterostomes > Echinoderms)
Derived from the reference map by orthology, which does not show that the pathway is active here.

## Reaction sequence 1 (genes listed for only part of it)
Step 1: Heparan sulfate <=> (GlcA)2 (GlcN)1 (GlcNAc)1 (LIdoA)1 (S)4. Heparan sulfate + H2O <=> Heparan sulfate + G13034 (R07811, EC 3.2.1.166). Catalysed by heparanase: 110974251, 110984533.
Step 2: (GlcA)2 (GlcN)1 (GlcNAc)1 (LIdoA)1 (S)4 => (GlcA)2 (GlcN)1 (GlcNAc)1 (LIdoA)1 (S)3. G13034 + H2O <=> G13035 + Sulfate (R07812, EC 3.1.6.13). Catalysed by iduronate 2-sulfatase: 110983712, 110983804.
Step 3: (GlcA)2 (GlcN)1 (GlcNAc)1 (LIdoA)1 (S)3 => (GlcA)2 (GlcN)1 (GlcNAc)1 (S)3. G13035 + H2O <=> G13036 + L-Iduronic acid (R07813, EC 3.2.1.76). Catalysed by L-iduronidase: 110982461.
Step 4: (GlcA)2 (GlcN)1 (GlcNAc)1 (S)3 => (GlcA)2 (GlcN)1 (GlcNAc)1 (S)2. G13036 + H2O <=> G13037 + Sulfate (R07814, EC 3.10.1.1). Catalysed by N-sulfoglucosamine sulfohydrolase: 110980262, sgsh (110989034).
Step 5: (GlcA)2 (GlcN)1 (GlcNAc)1 (S)2 => (GlcA)2 (GlcNAc)2 (S)2. Acetyl-CoA + G13037 <=> CoA + G13038 (R07815, EC 2.3.1.78). Catalysed by heparan-alpha-glucosaminide N-acetyltransferase: hgsnat (110987515).
Step 6: (GlcA)2 (GlcNAc)2 (S)2 => (GlcA)2 (GlcNAc)1 (S)2. G13038 + H2O <=> G13039 + N-Acetyl-D-glucosamine (R07816, EC 3.2.1.50). Catalysed by alpha-N-acetylglucosaminidase: 110985834.
Step 7: (GlcA)2 (GlcNAc)1 (S)2 => (GlcA)2 (GlcNAc)1 (S)1. Reaction R07817. No gene is listed for this step.
Step 8: (GlcA)2 (GlcNAc)1 (S)1 => (GlcA)1 (GlcNAc)1 (S)1. G13040 + H2O <=> G09660 + D-Glucuronate (R07818, EC 3.2.1.31). Catalysed by beta-glucuronidase: gusb (110976577).
Step 9: (GlcA)1 (GlcNAc)1 (S)1 => (GlcA)1 (GlcNAc)1. G09660 + H2O <=> G02632 + Sulfate (R07819, EC 3.1.6.14). Catalysed by N-acetylglucosamine-6-sulfatase: gns (110989212).

## Reaction sequence 2 (genes listed for only part of it)
Step 1: Keratan sulfate => (Gal)2 (GlcNAc)2 (S)3. Reaction R07805. No gene is listed for this step.
Step 2: (Gal)2 (GlcNAc)2 (S)3 => (Gal)2 (GlcNAc)2 (S)2. G01945 + H2O <=> G01977 + Sulfate (R07806, EC 3.1.6.4). Catalysed by N-acetylgalactosamine-6-sulfatase: galns (110988485).
Step 3: (Gal)2 (GlcNAc)2 (S)2 => (Gal)1 (GlcNAc)2 (S)2. G01977 + H2O <=> G13073 + D-Galactose (R07807, EC 3.2.1.23). Catalysed by beta-galactosidase: 110973405.
Step 4: (Gal)1 (GlcNAc)2 (S)2 => (Gal)1 (GlcNAc)2 (S)1. G13073 + H2O <=> G13074 + Sulfate (R07808, EC 3.1.6.14). Catalysed by N-acetylglucosamine-6-sulfatase: gns.
Step 5: (Gal)1 (GlcNAc)2 (S)1 => (Gal)1 (GlcNAc)1 (S)1. G13074 + H2O <=> G01391 + N-Acetyl-D-glucosamine (R07809, EC 3.2.1.52). Catalysed by hexosaminidase: 110988677.
* Alternative to steps 4-5: (Gal)1 (GlcNAc)2 (S)2 => (Gal)1 (GlcNAc)1 (S)1. G13073 + H2O <=> G01391 + N-Acetyl-D-glucosamine 6-sulfate (R07810, EC 3.2.1.52). Catalysed by hexosaminidase: 110988677.

## Reaction sequence 3 (genes listed for only part of it)
Step 1: Dermatan sulfate => (GalNAc)2 (GlcA)1 (LIdoA)1 (S)3. Reaction R07820. No gene is listed for this step.
Step 2: (GalNAc)2 (GlcA)1 (LIdoA)1 (S)3 => (GalNAc)2 (GlcA)1 (LIdoA)1 (S)2. G13041 + H2O <=> G13042 + Sulfate (R07821, EC 3.1.6.13). Catalysed by iduronate 2-sulfatase: 110983712, 110983804.
Step 3: (GalNAc)2 (GlcA)1 (LIdoA)1 (S)2 => (GalNAc)2 (GlcA)1 (S)2. G13042 + H2O <=> G12336 + L-Iduronic acid (R07822, EC 3.2.1.76). Catalysed by L-iduronidase: 110982461.
Step 4: (GalNAc)2 (GlcA)1 (S)2 => (GalNAc)2 (GlcA)1 (S)1. G12336 + H2O <=> G13043 + Sulfate (R07823, EC 3.1.6.12). Catalysed by arylsulfatase B: 110978032, 110982778, 110982779, 110984133, 110984141, 110984263, 110986227.
Step 5: (GalNAc)2 (GlcA)1 (S)1 => DWA-2. G13043 + H2O <=> DWA-2 + N-Acetylgalactosamine (R07824, EC 3.2.1.35). Catalysed by hyaluronoglucosaminidase: 110973932, 110990066.

## Further reactions
* (GalNAc)2 (GlcA)1 (S)2 => DWA-2. G12336 + H2O <=> DWA-2 + N-Acetylgalactosamine 4-sulfate (R07825, EC 3.2.1.35). Catalysed by hyaluronoglucosaminidase: 110973932, 110990066.
* Hyaluronic acid => (GlcA)2 (GlcNAc)2. Hyaluronic acid + H2O <=> Hyaluronic acid + G00526 (R10905, EC 3.2.1.35). Catalysed by hyaluronoglucosaminidase: 110973932, 110990066.
* (GlcA)2 (GlcNAc)2 => (GlcA)1 (GlcNAc)2. G00526 + H2O <=> G00711 + D-Glucuronate (R10830, EC 3.2.1.31). Catalysed by beta-glucuronidase: gusb.

This pathway is Glycosaminoglycan degradation - Acanthaster planci (crown-of-thorns starfish).
KEGG pathway aplc00531
Class: Metabolism > Glycan biosynthesis and metabolism

## Modules complete in this genome
* Dermatan sulfate degradation (M00076)
* Chondroitin sulfate degradation (M00077)
* Heparan sulfate degradation (M00078)
* Keratan sulfate degradation (M00079)
